# Glutathione metabolism - Corynebacterium propinquum
KEGG pathway cprp00480
Organism: Corynebacterium propinquum (Prokaryotes > Bacteria > Actinomycetota > Corynebacterium)
Projected from a reference pathway through KEGG orthologs, so not all of it need apply to this organism.
Class: Metabolism > Metabolism of other amino acids

Reactions
* L-Glutamate => gamma-L-Glutamyl-L-cysteine. ATP + L-Glutamate + L-Cysteine <=> ADP + Orthophosphate + gamma-L-Glutamyl-L-cysteine (R00894, EC 6.3.2.2). Catalysed by glutamate---cysteine ligase / carboxylate-amine ligase: I6I69_07220.
* 5-Oxoproline => L-Glutamate. ATP + 5-Oxoproline + 2 H2O <=> ADP + Orthophosphate + L-Glutamate (R00251, EC 3.5.2.9). Catalysed by 5-oxoprolinase (ATP-hydrolysing) subunit A: I6I69_09585.
* Cys-Gly => Glycine + L-Cysteine. Cys-Gly + H2O <=> L-Cysteine + Glycine (R00899, EC 3.4.11.1, 3.4.11.2). Catalysed by leucyl aminopeptidase: I6I69_01940; aminopeptidase N: pepN (I6I69_08150).
* R-S-Cysteinylglycine => S-Substituted L-cysteine + Glycine. R-S-Cysteinylglycine + H2O <=> S-Substituted L-cysteine + Glycine (R04951, EC 3.4.11.1, 3.4.11.2). Catalysed by leucyl aminopeptidase: I6I69_01940; aminopeptidase N: pepN.
* NADP+ => NADPH. Isocitrate + NADP+ <=> 2-Oxoglutarate + CO2 + NADPH + H+ (R00267, EC 1.1.1.42). Catalysed by isocitrate dehydrogenase: I6I69_02845.
* NADP+ => NADPH. 6-Phospho-D-gluconate + NADP+ <=> D-Ribulose 5-phosphate + CO2 + NADPH + H+ (R01528, EC 1.1.1.44). Catalysed by 6-phosphogluconate dehydrogenase: gndA (I6I69_10860).
* NADP+ => NADPH. beta-D-Glucose 6-phosphate + NADP+ <=> D-Glucono-1,5-lactone 6-phosphate + NADPH + H+ (R02736, EC 1.1.1.363, 1.1.1.49). Catalysed by glucose-6-phosphate 1-dehydrogenase: I6I69_00165.
